# Thiamine metabolism - Macrococcus equipercicus
KEGG pathway mequ00730
Organism: Macrococcus equipercicus (Prokaryotes > Bacteria > Bacilli > Macrococcus)
Genes are placed on KEGG's reference pathway by orthology. The organism may not use every step.
Only part of this genome's gene assignments is listed here.
Class: Metabolism > Metabolism of cofactors and vitamins

## Thiamine salvage pathway, HMP/HET => TMP (module M00899, complete in this genome)
Step 1: 5-(2-Hydroxyethyl)-4-methylthiazole => 4-Methyl-5-(2-phosphooxyethyl)thiazole. ATP + 5-(2-Hydroxyethyl)-4-methylthiazole <=> ADP + 4-Methyl-5-(2-phosphooxyethyl)thiazole (R04448, EC 2.7.1.50). Catalysed by hydroxyethylthiazole kinase: thiM (KFV11_09925).
Step 2: New starting compound: 4-Amino-5-hydroxymethyl-2-methylpyrimidine => 4-Amino-2-methyl-5-(phosphooxymethyl)pyrimidine. ATP + 4-Amino-5-hydroxymethyl-2-methylpyrimidine <=> ADP + 4-Amino-2-methyl-5-(phosphooxymethyl)pyrimidine (R03471, EC 2.7.1.49). Catalysed by hydroxymethylpyrimidine/phosphomethylpyrimidine kinase: thiD (KFV11_09930).
Step 3: 4-Amino-2-methyl-5-(phosphooxymethyl)pyrimidine => 4-Amino-5-hydroxymethyl-2-methylpyrimidine diphosphate. ATP + 4-Amino-2-methyl-5-(phosphooxymethyl)pyrimidine <=> ADP + 4-Amino-5-hydroxymethyl-2-methylpyrimidine diphosphate (R04509, EC 2.7.4.7). Catalysed by hydroxymethylpyrimidine/phosphomethylpyrimidine kinase: thiD.
Step 4: 4-Amino-5-hydroxymethyl-2-methylpyrimidine diphosphate + 4-Methyl-5-(2-phosphooxyethyl)thiazole => Thiamin monophosphate. 4-Amino-5-hydroxymethyl-2-methylpyrimidine diphosphate + 4-Methyl-5-(2-phosphooxyethyl)thiazole <=> Diphosphate + Thiamin monophosphate (R03223, EC 2.5.1.3). Catalysed by thiamine-phosphate pyrophosphorylase: KFV11_09920.

## Further reactions
- Sulfur-carrier protein => Adenylyl-[sulfur-carrier protein]. Sulfur-carrier protein + ATP <=> Adenylyl-[sulfur-carrier protein] + Diphosphate (R07459, EC 2.7.7.73). Catalysed by sulfur carrier protein ThiS adenylyltransferase: KFV11_02125.
- Adenylyl-[sulfur-carrier protein] => Thiocarboxy-[sulfur-carrier protein]. [Enzyme]-S-sulfanylcysteine + Adenylyl-[sulfur-carrier protein] + Reduced acceptor <=> AMP + Thiocarboxy-[sulfur-carrier protein] + [Enzyme]-cysteine + Acceptor (R07461, EC 2.8.1.4). Catalysed by tRNA uracil 4-sulfurtransferase: thiI (KFV11_07855).
- 1-Deoxy-D-xylulose 5-phosphate + Iminoglycine + Thiocarboxy-[sulfur-carrier protein] => 2-[(2R,5Z)-2-Carboxy-4-methylthiazol-5(2H)-ylidene]ethyl phosphate. 1-Deoxy-D-xylulose 5-phosphate + Iminoglycine + Thiocarboxy-[sulfur-carrier protein] <=> 2-[(2R,5Z)-2-Carboxy-4-methylthiazol-5(2H)-ylidene]ethyl phosphate + Sulfur-carrier protein + 2 H2O (R10247, EC 2.8.1.10). Catalysed by thiazole synthase: KFV11_02130.
- 4-Amino-5-hydroxymethyl-2-methylpyrimidine diphosphate + 2-(2-Carboxy-4-methylthiazol-5-yl)ethyl phosphate => Thiamin monophosphate. 4-Amino-5-hydroxymethyl-2-methylpyrimidine diphosphate + 2-(2-Carboxy-4-methylthiazol-5-yl)ethyl phosphate <=> Thiamin monophosphate + Diphosphate + CO2 (R10712, EC 2.5.1.3). Catalysed by thiamine-phosphate pyrophosphorylase: KFV11_09920.
- Thiamin monophosphate => Thiamine. Thiamin monophosphate + H2O <=> Thiamine + Orthophosphate (R02135, EC 3.1.3.1, 3.1.3.100). Catalysed by alkaline phosphatase: KFV11_03055; ribosome biogenesis GTPase / thiamine phosphate phosphatase: rsgA (KFV11_02600), rsgA (KFV11_04500).
- Thiamin diphosphate => Thiamin monophosphate. Thiamin diphosphate + H2O <=> Thiamin monophosphate + Orthophosphate (R00615, EC 3.6.1.-). Catalysed by ribosome biogenesis GTPase / thiamine phosphate phosphatase: rsgA.
- Thiamin diphosphate => Thiamin triphosphate. Thiamin diphosphate + ADP <=> Thiamin triphosphate + AMP (R11319, EC 2.7.4.3). Catalysed by adenylate kinase: KFV11_01265.
- Thiamine => 4-Amino-5-hydroxymethyl-2-methylpyrimidine + 5-(2-Hydroxyethyl)-4-methylthiazole. Thiamine + H2O <=> 4-Amino-5-hydroxymethyl-2-methylpyrimidine + 5-(2-Hydroxyethyl)-4-methylthiazole + H+ (R02133, EC 3.5.99.2). Catalysed by thiaminase (transcriptional activator TenA): tenA (KFV11_09935).
- 4-Amino-5-aminomethyl-2-methylpyrimidine => 4-Amino-5-hydroxymethyl-2-methylpyrimidine. 4-Amino-5-aminomethyl-2-methylpyrimidine + H2O <=> 4-Amino-5-hydroxymethyl-2-methylpyrimidine + Ammonia (R09993, EC 3.5.99.2). Catalysed by thiaminase (transcriptional activator TenA): tenA.
- D-Glyceraldehyde 3-phosphate + Pyruvate => 1-Deoxy-D-xylulose 5-phosphate. Pyruvate + D-Glyceraldehyde 3-phosphate <=> 1-Deoxy-D-xylulose 5-phosphate + CO2 (R05636, EC 2.2.1.7). Catalysed by 1-deoxy-D-xylulose-5-phosphate synthase: dxs (KFV11_06460).
- [Enzyme]-cysteine + L-Cysteine => [Enzyme]-S-sulfanylcysteine. [Enzyme]-cysteine + L-Cysteine <=> [Enzyme]-S-sulfanylcysteine + L-Alanine (R07460, EC 2.8.1.7). Catalysed by cysteine desulfurase: KFV11_07095, KFV11_07860.

## Modules complete in this genome
- Thiamine salvage pathway, HMP/HET => TMP (M00899)
